EMBL GEMs Rhizobium oryziradicis N19: Purine and Pyrimidine Biosynthesis
Organism: Rhizobium oryziradicis N19
20 reactions and 25 genes.
The model file names no subsystems; reactions are grouped by the subsystem or pathway that their identifiers have in BiGG, VMH, KEGG or MetaCyc, so a group may be only a fragment of its pathway.

- L-Aspartate + GTP + IMP => N6-(1,2-Dicarboxyethyl)-AMP + GDP + 2 H+ + Phosphate in the cytosol. Adenylosuccinate synthase (EC 6.3.4.4), encoded by WP_075638276.1 or WP_075639699.1.
- N6-(1,2-Dicarboxyethyl)-AMP <=> AMP + Fumarate in the cytosol. Adenylsuccinate lyase (EC 4.3.2.2), encoded by WP_075640790.1.
- (S)-2-[5-Amino-1-(5-phospho-D-ribosyl)imidazole-4-carboxamido]succinate <=> 5-Amino-1-(5-Phospho-D-ribosyl)imidazole-4-carboxamide + Fumarate in the cytosol. Adenylosuccinate lyase (EC 4.3.2.2), encoded by WP_075640790.1.
- 10-Formyltetrahydrofolate + 5-Amino-1-(5-Phospho-D-ribosyl)imidazole-4-carboxamide <=> 5-Formamido-1-(5-phospho-D-ribosyl)imidazole-4-carboxamide + 5,6,7,8-Tetrahydrofolate in the cytosol. Phosphoribosylaminoimidazolecarboxamide formyltransferase (EC 2.1.2.3), encoded by WP_075641373.1.
- H2O + IMP <=> 5-Formamido-1-(5-phospho-D-ribosyl)imidazole-4-carboxamide in the cytosol. IMP cyclohydrolase (EC 3.5.4.10), encoded by WP_075641373.1.
- 10-Formyltetrahydrofolate + N1-(5-Phospho-D-ribosyl)glycinamide <=> N2-Formyl-N1-(5-phospho-D-ribosyl)glycinamide + H+ + 5,6,7,8-Tetrahydrofolate in the cytosol. Phosphoribosylglycinamide formyltransferase (EC 2.1.2.2), encoded by WP_075640489.1.
- ATP + N2-Formyl-N1-(5-phospho-D-ribosyl)glycinamide + L-Glutamine + H2O => ADP + 2-(Formamido)-N1-(5-phospho-D-ribosyl)acetamidine + L-Glutamate + H+ + Phosphate in the cytosol. Phosphoribosylformylglycinamidine synthase (EC 6.3.5.3), encoded by WP_075640673.1 or WP_075640696.1.
- ATP + 2-(Formamido)-N1-(5-phospho-D-ribosyl)acetamidine => ADP + 5-amino-1-(5-phospho-D-ribosyl)imidazole + 2 H+ + Phosphate in the cytosol. Phosphoribosylaminoimidazole synthase (EC 6.3.3.1), encoded by WP_075640490.1.
- L-Aspartate + Carbamoyl phosphate => N-Carbamoyl-L-aspartate + H+ + Phosphate in the cytosol. Aspartate carbamoyltransferase (EC 2.1.3.2), encoded by WP_075640591.1.
- (S)-Dihydroorotate + H2O <=> N-Carbamoyl-L-aspartate + H+ in the cytosol. Dihydroorotase (EC 3.5.2.3), encoded by WP_075638070.1 or WP_075639025.1 or WP_075640590.1.
- ATP + L-Glutamine + H2O + UTP => ADP + CTP + L-Glutamate + 2 H+ + Phosphate in the cytosol. CTP synthase (glutamine) (EC 6.3.4.2), encoded by WP_075641021.1.
- (S)-Dihydroorotate + O2 => Hydrogen peroxide + Orotate in the cytosol. Dihydoorotic acid dehydrogenase  irreversible (EC 1.3.99.11), encoded by WP_075638992.1.
- Orotidine 5'-phosphate + Diphosphate <=> Orotate + 5-Phospho-alpha-D-ribose 1-diphosphate in the cytosol. Orotate phosphoribosyltransferase (EC 2.4.2.10), encoded by WP_075639026.1.
- L-Glutamine + H2O + 5-Phospho-alpha-D-ribose 1-diphosphate => L-Glutamate + Diphosphate + 5-Phospho-beta-D-ribosylamine in the cytosol. Glutamine phosphoribosyldiphosphate amidotransferase (EC 2.4.2.14), encoded by WP_075640444.1.
- ATP + Glycine + 5-Phospho-beta-D-ribosylamine <=> ADP + N1-(5-Phospho-D-ribosyl)glycinamide + H+ + Phosphate in the cytosol. Phosphoribosylglycinamide synthase (EC 6.3.4.13), encoded by WP_075638679.1 or WP_075640490.1.
- H2O + IMP + Nicotinamide adenine dinucleotide => H+ + Nicotinamide adenine dinucleotide - reduced + Xanthosine 5'-phosphate in the cytosol. IMP dehydrogenase (EC 1.1.1.205), encoded by WP_075638239.1.
- ATP + Ammonium + Xanthosine 5'-phosphate => AMP + GMP + 2 H+ + Diphosphate in the cytosol. GMP synthase (EC 6.3.5.2), encoded by WP_075639124.1 or WP_075641470.1.
- ATP + L-Glutamine + H2O + Xanthosine 5'-phosphate => AMP + L-Glutamate + GMP + 2 H+ + Diphosphate in the cytosol. GMP synthase (EC 6.3.5.2), encoded by WP_075638037.1 or WP_075639124.1 or WP_075641470.1.
- H+ + Orotidine 5'-phosphate => CO2 + UMP in the cytosol. Orotidine-5'-phosphate decarboxylase (EC 4.1.1.23), encoded by WP_075639108.1 or WP_075641101.1.
- 5-amino-1-(5-phospho-D-ribosyl)imidazole-4-carboxylate + L-Aspartate + ATP => (S)-2-[5-Amino-1-(5-phospho-D-ribosyl)imidazole-4-carboxamido]succinate + ADP + H+ + Phosphate in the cytosol. Phosphoribosylaminoimidazolesuccinocarboxamide synthase (EC 6.3.2.6), encoded by WP_075640675.1 or WP_083638666.1.

Genes: WP_075640790.1, WP_075638276.1, WP_075639699.1, WP_075641373.1, WP_075640591.1, WP_075641021.1, WP_075638992.1, WP_075638070.1, WP_075639025.1, WP_075640590.1, WP_075640489.1, WP_075640444.1, WP_075639124.1, WP_075641470.1, WP_075638037.1, WP_075638239.1, WP_075639108.1, WP_075641101.1, WP_075639026.1, WP_075638679.1, WP_075640490.1, WP_075640675.1, WP_083638666.1, WP_075640673.1, WP_075640696.1